Phytohormone action > auxin > transport > auxin efflux transporter (PILS)
Aegilops tauschii, MapMan bin assignment (PLAZA 5.0)

Identifier: 11.2.4.2
Parent bin: Phytohormone action > auxin > transport

Genes assigned to this bin (6):
- AET6Gv21013000
- AET5Gv20626900
- AET4Gv20763600
- AET5Gv20822900
- AET3Gv21227200
- AET3Gv20772300
